# DNA damage response > mismatch repair (MMR) > MSH2-x mismatch repair heterodimer components > component MSH7

Organism: Brachypodium distachyon
Source: MapMan bin assignment (PLAZA 5.0)

Genes assigned to this bin (1):
- LOC100837570 (DNA mismatch repair protein MSH7)

Identifier: 14.7.1.4
Parent bin: DNA damage response > mismatch repair (MMR) > MSH2-x mismatch repair heterodimer components
